RNA degradation - Nicotiana tomentosiformis
KEGG pathway nto03018
Organism: Nicotiana tomentosiformis (Eukaryotes > Plants > Eudicots > Nightshade family)
Genes are placed on KEGG's reference pathway by orthology. The organism may not use every step.
Class: Genetic Information Processing > Folding, sorting and degradation

Interactions and regulation (reference wiring, genes placed by orthology):
- 104114701 [PABPC] group (104114701 [PABPC], 104096900 [PABPC], 104106636 [PABPC], 104102652 [PABPC], 104096337 [PABPC], 104100936 [PABPC], 104114625 [PABPC]) activates 104085479 [CNOT7_8] group (104085479 [CNOT7_8], 104112127 [CNOT7_8], 104091089 [CNOT7_8], 104099478 [CNOT7_8], 104109023 [CNOT7_8], 104117868 [CNOT7_8], 104100082 [CNOT7_8]).

Genes:
- 104087112: exosome complex component CSL4 [K07573]
- 104101055: exosome complex component RRP4 homolog [K03679]
- 104094901: exosome complex component RRP4 homolog [K03679]
- 104088112: putative exosome complex component rrp40 isoform X1 [K03681]
- 104106936: putative exosome complex component rrp40 isoform X1 [K03681]
- 104093172: exosome complex component RRP43 [K12586]
- 104110754: exosome complex component RRP41-like [K12587]
- 104114774: exosome complex exonuclease RRP42 [K12589]
- 104121392: exosome complex component RRP41 homolog [K11600]
- 104111989: exosome complex exonuclease RRP46 homolog [K12590]
- 104104024: exosome complex component RRP45A-like isoform X1 [K03678]
- 104101823: exosome complex exonuclease RRP44 homolog A isoform X1 [K12585; EC 3.1.13.-]
- 104109551: protein RRP6-like 2 isoform X1 [K12591; EC 3.1.13.-]
- 104093825: nuclear nucleic acid-binding protein C1D [K12592]
- 104106560: uncharacterized protein LOC104106560 isoform X1 [K12593]
- 104117413: non-canonical poly(A) RNA polymerase PAPD5 [K03514; EC 2.7.7.19]
- 104086057: DExH-box ATP-dependent RNA helicase DExH10-like [K12598; EC 5.6.2.6]
- 104112745: DExH-box ATP-dependent RNA helicase DExH10-like isoform X1 [K12598; EC 5.6.2.6]
- 104100747: DExH-box ATP-dependent RNA helicase DExH9-like isoform X1 [K12598; EC 5.6.2.6]
- 104087455: DExH-box ATP-dependent RNA helicase DExH9-like isoform X1 [K12598; EC 5.6.2.6]
- 104098783: DExH-box ATP-dependent RNA helicase DExH10-like [K12598; EC 5.6.2.6]
- 104115109: DExH-box ATP-dependent RNA helicase DExH11 isoform X1 [K12599; EC 5.6.2.6]
- 104089528: WD repeat-containing protein VIP3-like [K12602]
- 104099133: WD repeat-containing protein VIP3-like [K12602]
- 104091007: carbon catabolite repressor protein 4 homolog 1-like [K12603; EC 3.1.13.4]
- 104118930: carbon catabolite repressor protein 4 homolog 1-like [K12603; EC 3.1.13.4]
- 104094011: carbon catabolite repressor protein 4 homolog 4 isoform X2 [K12603; EC 3.1.13.4]
- 104120949: CCR4-NOT transcription complex subunit 1 isoform X1 [K12604]
- 104101597: probable NOT transcription complex subunit VIP2 isoform X1 [K12605]
- 104094100: probable NOT transcription complex subunit VIP2 isoform X1 [K12605]
- 104107043: CCR4-NOT transcription complex subunit 3 isoform X1 [K12580]
- 104095509: uncharacterized protein LOC104095509 isoform X2 [K10643; EC 2.3.2.27]
- 104088166: uncharacterized protein LOC104088166 isoform X1 [K10643; EC 2.3.2.27]
- 104095563: uncharacterized protein LOC104095563 isoform X1 [K10643; EC 2.3.2.27]
- 104096228: uncharacterized protein LOC104096228 isoform X1 [K10643; EC 2.3.2.27]
- 104085479: probable CCR4-associated factor 1 homolog 11 [K12581]
- 104112127: probable CCR4-associated factor 1 homolog 7 [K12581]
- 104091089: probable CCR4-associated factor 1 homolog 7 [K12581]
- 104099478: probable CCR4-associated factor 1 homolog 11 [K12581]
- 104109023: probable CCR4-associated factor 1 homolog 9 [K12581]
- 104117868: probable CCR4-associated factor 1 homolog 9 [K12581]
- 104100082: probable CCR4-associated factor 1 homolog 6 [K12581]
- 104102837: cell differentiation protein RCD1 homolog [K12606]
- 104085928: cell differentiation protein RCD1 homolog [K12606]
- 104110935: cell differentiation protein RCD1 homolog [K12606]
- 104093192: cell differentiation protein RCD1 homolog isoform X1 [K12606]
- 104106500: CCR4-NOT transcription complex subunit 10 [K12607]
- 104102345: ABC transporter I family member 19-like [K12608]
- 104085590: ABC transporter I family member 20 [K12608]
- 104084997: DExH-box ATP-dependent RNA helicase DExH3 [K14442; EC 5.6.2.6]
- 104118251: DExH-box ATP-dependent RNA helicase DExH3 isoform X1 [K14442; EC 5.6.2.6]
- 104092586: DExH-box ATP-dependent RNA helicase DExH6 isoform X1 [K14442; EC 5.6.2.6]
- 104095283: DExH-box ATP-dependent RNA helicase DExH1-like [K14442; EC 5.6.2.6]
- 104087516: DExH-box ATP-dependent RNA helicase DExH5, mitochondrial isoform X1 [K14442; EC 5.6.2.6]
- 104085772: uncharacterized CRM domain-containing protein At3g25440, chloroplastic-like [K01148; EC 3.1.13.4]
- 104095734: poly(A)-specific ribonuclease PARN isoform X1 [K01148; EC 3.1.13.4]
- 104100501: poly(A)-specific ribonuclease PARN-like isoform X1 [K01148; EC 3.1.13.4]
- 104114701: polyadenylate-binding protein 7 isoform X1 [K13126]
- 104096900: 30S ribosomal protein 2, chloroplastic [K13126]
- 104106636: polyadenylate-binding protein 2-like [K13126]
- 104102652: polyadenylate-binding protein 3 [K13126]
- 104096337: polyadenylate-binding protein 8-like [K13126]
- 104100936: polyadenylate-binding protein 2-like isoform X1 [K13126]
- 104114625: polyadenylate-binding protein 7-like [K13126]
- 104102875: mRNA-decapping enzyme-like protein isoform X1 [K12611; EC 3.-.-.-]
- 104112425: mRNA-decapping enzyme-like protein isoform X1 [K12611; EC 3.-.-.-]
- 104089810: mRNA-decapping enzyme-like protein [K12611; EC 3.-.-.-]
- 104094254: mRNA-decapping enzyme subunit 2 [K12613; EC 3.6.1.62]
- 104104581: DEAD-box ATP-dependent RNA helicase 8-like [K12614; EC 5.6.2.7]
- 104085071: DEAD-box ATP-dependent RNA helicase 8-like [K12614; EC 5.6.2.7]
- 104121675: enhancer of mRNA-decapping protein 4-like [K12616]
- 104097188: enhancer of mRNA-decapping protein 4-like [K12616]
- 104090765: protein PAT1 homolog 1-like [K12617]
- 104097371: uncharacterized protein LOC104097371 [K12617]
- 104091954: protein PAT1 homolog 1-like [K12617]
- 104099288: uncharacterized protein LOC104099288 [K12617]
- 104118156: 5'-3' exoribonuclease 3-like isoform X1 [K12619; EC 3.1.13.-]
- 104088800: 5'-3' exoribonuclease 3-like isoform X1 [K12619; EC 3.1.13.-]
- 104106216: sm-like protein LSM1B [K12620]
- 104113629: sm-like protein LSM1B [K12620]
- 104117890: sm-like protein LSM1B [K12620]
- 104094893: sm-like protein LSM2 [K12621]
- 104106675: sm-like protein LSM2 [K12621]
- 104118388: sm-like protein LSM3A isoform X1 [K12622]
- 104101505: probable U6 snRNA-associated Sm-like protein LSm4 isoform X1 [K12623]
- 104096692: probable U6 snRNA-associated Sm-like protein LSm4 [K12623]
- 104111726: sm-like protein LSM5 [K12624]
- 104098208: sm-like protein LSM36B [K12625]
- 104100942: sm-like protein LSM8 [K12627]
- 104102000: enolase 1, chloroplastic [K01689; EC 4.2.1.11]
- 104114313: enolase [K01689; EC 4.2.1.11]
- 104105482: enolase-like [K01689; EC 4.2.1.11]
- 104115295: cytosolic enolase 3 [K01689; EC 4.2.1.11]
- 104107755: polyribonucleotide nucleotidyltransferase 2, mitochondrial [K00962; EC 2.7.7.8]
- 104089525: polyribonucleotide nucleotidyltransferase 1, chloroplastic-like [K00962; EC 2.7.7.8]
- 104119820: uncharacterized protein LOC104119820 isoform X1 [K03654; EC 5.6.2.4]
- 104086233: ATP-dependent 6-phosphofructokinase 4, chloroplastic [K00850; EC 2.7.1.11]
- 104095003: ATP-dependent 6-phosphofructokinase 5, chloroplastic [K00850; EC 2.7.1.11]
- 104098423: ATP-dependent 6-phosphofructokinase 3-like [K00850; EC 2.7.1.11]
- 104110053: ATP-dependent 6-phosphofructokinase 2 [K00850; EC 2.7.1.11]
- 104097873: ATP-dependent 6-phosphofructokinase 6 [K00850; EC 2.7.1.11]
- 104106684: ATP-dependent 6-phosphofructokinase 6-like isoform X1 [K00850; EC 2.7.1.11]
- 104103161: heat shock 70 kDa protein, mitochondrial-like [K04043]
- 104103162: heat shock 70 kDa protein, mitochondrial [K04043]
- 104095538: chaperonin CPN60-2, mitochondrial-like [K04077; EC 5.6.1.7]
- 104104576: ruBisCO large subunit-binding protein subunit beta, chloroplastic isoform X1 [K04077; EC 5.6.1.7]
- 104093733: chaperonin 60 subunit beta 2, chloroplastic [K04077; EC 5.6.1.7]
- 104118577: ruBisCO large subunit-binding protein subunit beta, chloroplastic-like [K04077; EC 5.6.1.7]
- 104109029: chaperonin CPN60-2, mitochondrial [K04077; EC 5.6.1.7]
- 104119957: chaperonin CPN60-like 2, mitochondrial [K04077; EC 5.6.1.7]
